A KEGG organism pathway
Organism: Trypanosoma cruzi (Eukaryotes > Protists > Euglenozoa > Kinetoplasts)
The steps and any description are KEGG's general ones. This genome's genes are matched to them by orthology.

[Reactions]
3-Hydroxy-L-kynurenine => 3-Hydroxyanthranilate. 3-Hydroxy-L-kynurenine + H2O <=> 3-Hydroxyanthranilate + L-Alanine (R02668, EC 3.7.1.3). Catalysed by kynureninase: 503881.10, 508119.110.
Indole-3-acetaldehyde => Indole-3-acetate. Indole-3-acetaldehyde + NAD+ + H2O <=> Indole-3-acetate + NADH + H+ (R02678, EC 1.2.1.3). Catalysed by aldehyde dehydrogenase (NAD+): 507023.120, 511751.120.
3-Indoleacetonitrile => Indole-3-acetate. 3-Indoleacetonitrile + 2 H2O <=> Indole-3-acetate + Ammonia (R03093, EC 3.5.5.1). Catalysed by nitrilase: 510039.40.
L-Formylkynurenine => Formylanthranilate. L-Formylkynurenine + H2O <=> Formylanthranilate + L-Alanine (R03936, EC 3.7.1.3). Catalysed by kynureninase: 503881.10, 508119.110.
L-Kynurenine => Anthranilate. L-Kynurenine + H2O <=> Anthranilate + L-Alanine (R00987, EC 3.7.1.3). Catalysed by kynureninase: 503881.10, 508119.110.
2-Oxoadipate => Glutaryl-CoA. 2-Oxoadipate + CoA + NAD+ <=> Glutaryl-CoA + CO2 + NADH + H+ (R01933, EC 1.2.1.-). Catalysed by dihydrolipoyl dehydrogenase: 506701.10, 507089.270, 507757.60, 507757.70, 508933.10, 508933.20, 509379.10, 511025.110; 2-oxoglutarate dehydrogenase E2 component (dihydrolipoamide succinyltransferase): 503935.20, 506025.60.
Glutaryl-CoA => Crotonoyl-CoA. Glutaryl-CoA + Electron-transferring flavoprotein <=> Crotonoyl-CoA + Reduced electron-transferring flavoprotein + CO2 (R02488, EC 1.3.8.6). Catalysed by glutaryl-CoA dehydrogenase: 508951.40, 510121.40.
Crotonoyl-CoA => (S)-3-Hydroxybutanoyl-CoA. (S)-3-Hydroxybutanoyl-CoA <=> Crotonoyl-CoA + H2O (R03026, EC 4.2.1.17). Catalysed by enoyl-CoA hydratase: 508153.130.
(S)-3-Hydroxybutanoyl-CoA => Acetoacetyl-CoA. (S)-3-Hydroxybutanoyl-CoA + NAD+ <=> Acetoacetyl-CoA + NADH + H+ (R01975, EC 1.1.1.35). Catalysed by 3-hydroxyacyl-CoA dehydrogenase: 509717.90, 510105.240.
Acetoacetyl-CoA => Acetyl-CoA. 2 Acetyl-CoA <=> CoA + Acetoacetyl-CoA (R00238, EC 2.3.1.9). Catalysed by acetyl-CoA C-acetyltransferase: 511003.60.
5-Hydroxyindoleacetaldehyde => 5-Hydroxyindoleacetate. 5-Hydroxyindoleacetaldehyde + NAD+ + H2O <=> 5-Hydroxyindoleacetate + H+ + NADH (R04903, EC 1.2.1.3). Catalysed by aldehyde dehydrogenase (NAD+): 507023.120, 511751.120.

[Compounds on the reference map, across all species]
Acetyl-CoA; L-Tryptophan; Anthranilate; 2-Oxoadipate; L-Kynurenine; Indolepyruvate; Acetoacetyl-CoA; Tryptamine; Indole; Glutaryl-CoA; 3-Hydroxyanthranilate; Indole-3-acetaldehyde; 5-Hydroxy-L-tryptophan; Serotonin; Crotonoyl-CoA; Indole-3-acetate; Indole-3-ethanol; N-Acetylserotonin; 7,8-Dihydroxykynurenate; (S)-3-Hydroxybutanoyl-CoA; 7,8-Dihydro-7,8-dihydroxykynurenate; 4-(2-Aminophenyl)-2,4-dioxobutanoate; Melatonin; 4-Hydroxy-2-quinolinecarboxylic acid; 2-Aminophenol; 2-Aminophenoxazin-3-one; N-Acetylisatin; 2-Aminomuconate; N-Acetylindoxyl; Xanthurenic acid; (Indol-3-yl)acetamide; L-Formylkynurenine; 2,3-Dihydroxyindole; Indole-3-acetaldehyde oxime; 3-Indoleacetonitrile; 3-Hydroxy-L-kynurenine; (Indol-3-yl)glycolaldehyde; gamma-Oxalocrotonate; 2-Formylaminobenzaldehyde; Quinolinate; 2-Aminomuconate semialdehyde; 2-Amino-3-carboxymuconate semialdehyde; 5-Hydroxyindoleacetaldehyde; 5-Hydroxyindoleacetate; 3-Hydroxykynurenamine; 4,8-Dihydroxyquinoline; 5-Hydroxykynurenamine; 4,6-Dihydroxyquinoline; Cinnavalininate; 5-(3'-Carboxy-3'-oxopropenyl)-4,6-dihydroxypicolinate; Formyl-N-acetyl-5-methoxykynurenamine; 6-Hydroxymelatonin; 3-Methylindolepyruvate; 4-(2-Amino-3-hydroxyphenyl)-2,4-dioxobutanoate; 5-Hydroxyindolepyruvate; Formyl-5-hydroxykynurenamine; 5-Hydroxy-N-formylkynurenine; 5-Hydroxykynurenine; 4-(2-Amino-5-hydroxyphenyl)-2,4-dioxobutanoate; Formylanthranilate; 5-(2'-Formylethyl)-4,6-dihydroxypicolinate; 5-(2'-Carboxyethyl)-4,6-dihydroxypicolinate; 5-(3'-Carboxy-3'-oxopropyl)-4,6-dihydroxypicolinate; Indoxyl; 5-Methoxytryptamine; 5-Methoxyindoleacetate; 6-Hydroxykynurenate; 8-Methoxykynurenate; 3-Methoxyanthranilate; 5-Hydroxyindoleacetylglycine; 3-Methyldioxyindole; 2-Formaminobenzoylacetate; Glucobrassicin; N-Methylserotonin; N-Methyltryptamine; Skatole; Picolinic acid; Indolylmethylthiohydroximate; Indolylmethyl-desulfoglucosinolate; S-(Indolylmethylthiohydroximoyl)-L-cysteine; N-Hydroxyl-tryptamine; (R)-(Indol-3-yl)lactate; 2-Oxoindole-3-acetate

The pathway described above: Tryptophan metabolism - Trypanosoma cruzi
KEGG pathway tcr00380
Class: Metabolism > Amino acid metabolism

[Related pathways]
Glycolysis / Gluconeogenesis; Phenylalanine, tyrosine and tryptophan biosynthesis; Nicotinate and nicotinamide metabolism
